Pathway: Thiamine metabolism - Coxiella mudrowiae
KEGG pathway cey00730
Organism: Coxiella mudrowiae (Prokaryotes > Bacteria > other Gammaproteobacteria > Coxiella)
The steps and any description are KEGG's general ones. This genome's genes are matched to them by orthology.
Class: Metabolism > Metabolism of cofactors and vitamins

## Reactions
* Thiamin monophosphate => Thiamin diphosphate. ATP + Thiamin monophosphate <=> ADP + Thiamin diphosphate (R00617, EC 2.7.4.16). Catalysed by thiamine-monophosphate kinase: thiL (CleRT_03900).
* Thiamin diphosphate => Thiamin triphosphate. Thiamin diphosphate + ADP <=> Thiamin triphosphate + AMP (R11319, EC 2.7.4.3). Catalysed by adenylate kinase: adk (CleRT_12200).
* [Enzyme]-cysteine + L-Cysteine => [Enzyme]-S-sulfanylcysteine. [Enzyme]-cysteine + L-Cysteine <=> [Enzyme]-S-sulfanylcysteine + L-Alanine (R07460, EC 2.8.1.7). Catalysed by cysteine desulfurase: nifS (CleRT_09120).
